IMP biosynthesis via de novo pathway in Croceibacterium salegens

Class: Purine metabolism. Proteins placed by automatic annotation (unreviewed entries).

Sub-pathway: IMP from 5-formamido-1-(5-phospho-D-ribosyl)imidazole-4-carboxamide
Step 1 of 1: IMP cyclohydrolase (EC 3.5.4.10); phosphoribosylaminoimidazolecarboxamide formyltransferase (EC 2.1.2.3). Genes: purH (GRI89_10110, A0A6I4SZY3)
  IMP + H2O = 5-formamido-1-(5-phospho-D-ribosyl)imidazole-4-carboxamide [RHEA:18445]
  (6R)-10-formyltetrahydrofolate + 5-amino-1-(5-phospho-beta-D-ribosyl)imidazole-4-carboxamide = 5-formamido-1-(5-phospho-D-ribosyl)imidazole-4-carboxamide + (6S)-5,6,7,8-tetrahydrofolate [RHEA:22192]

Sub-pathway: N(1)-(5-phospho-D-ribosyl)glycinamide from 5-phospho-alpha-D-ribose 1-diphosphate
Step 1 of 2: amidophosphoribosyltransferase (EC 2.4.2.14). Genes: purF (GRI89_03935, A0A6I4SWH0)
  5-phospho-beta-D-ribosylamine + L-glutamate + diphosphate = 5-phospho-alpha-D-ribose 1-diphosphate + L-glutamine + H2O [RHEA:14905]
Step 2 of 2: phosphoribosylamine--glycine ligase (EC 6.3.4.13). Genes: purD (GRI89_12875, A0A6I4SWU0)
  5-phospho-beta-D-ribosylamine + glycine + ATP = N(1)-(5-phospho-beta-D-ribosyl)glycinamide + ADP + phosphate + H(+) [RHEA:17453]

Sub-pathway: N(2)-formyl-N(1)-(5-phospho-D-ribosyl)glycinamide from N(1)-(5-phospho-D-ribosyl)glycinamide (10-formyl THF route)
Step 1 of 1: phosphoribosylglycinamide formyltransferase 1 (EC 2.1.2.2). Genes: purN (GRI89_01955, A0A6I4SSJ3)
  N(1)-(5-phospho-beta-D-ribosyl)glycinamide + (6R)-10-formyltetrahydrofolate = N(2)-formyl-N(1)-(5-phospho-beta-D-ribosyl)glycinamide + (6S)-5,6,7,8-tetrahydrofolate + H(+) [RHEA:15053]

Sub-pathway: 5-amino-1-(5-phospho-D-ribosyl)imidazole from N(2)-formyl-N(1)-(5-phospho-D-ribosyl)glycinamide
Step 1 of 2: phosphoribosylformylglycinamidine synthase (EC 6.3.5.3). Genes: purS (GRI89_02040, A0A6I4SR60), purL (GRI89_04345, A0A6I4STB4)
  N(2)-formyl-N(1)-(5-phospho-beta-D-ribosyl)glycinamide + L-glutamine + ATP + H2O = 2-formamido-N(1)-(5-O-phospho-beta-D-ribosyl)acetamidine + L-glutamate + ADP + phosphate + H(+) [RHEA:17129]
Step 1 of 2: phosphoribosylformylglycinamidine synthase (EC 6.3.5.3); glutaminase (EC 3.5.1.2). Genes: purQ (GRI89_02035, A0A6I4SR49)
  N(2)-formyl-N(1)-(5-phospho-beta-D-ribosyl)glycinamide + L-glutamine + ATP + H2O = 2-formamido-N(1)-(5-O-phospho-beta-D-ribosyl)acetamidine + L-glutamate + ADP + phosphate + H(+) [RHEA:17129]
  L-glutamine + H2O = L-glutamate + NH4(+) [RHEA:15889]
Step 2 of 2: phosphoribosylformylglycinamidine cyclo-ligase (EC 6.3.3.1). Genes: purM (GRI89_01960, A0A6I4SRX3)
  2-formamido-N(1)-(5-O-phospho-beta-D-ribosyl)acetamidine + ATP = 5-amino-1-(5-phospho-beta-D-ribosyl)imidazole + ADP + phosphate + H(+) [RHEA:23032]

Sub-pathway: 5-amino-1-(5-phospho-D-ribosyl)imidazole-4-carboxylate from 5-amino-1-(5-phospho-D-ribosyl)imidazole (N5-CAIR route)
Step 1 of 2: 5-(carboxyamino)imidazole ribonucleotide synthase (EC 6.3.4.18). Genes: purK (GRI89_13710, A0A6I4SZY7)
  5-amino-1-(5-phospho-beta-D-ribosyl)imidazole + hydrogencarbonate + ATP = 5-carboxyamino-1-(5-phospho-D-ribosyl)imidazole + ADP + phosphate + 2 H(+) [RHEA:19317]
Step 2 of 2: 5-(carboxyamino)imidazole ribonucleotide mutase (EC 5.4.99.18). Genes: purE (GRI89_13715, A0A6I4SYT2)
  5-carboxyamino-1-(5-phospho-D-ribosyl)imidazole + H(+) = 5-amino-1-(5-phospho-D-ribosyl)imidazole-4-carboxylate [RHEA:13193]

Sub-pathway: 5-amino-1-(5-phospho-D-ribosyl)imidazole-4-carboxamide from 5-amino-1-(5-phospho-D-ribosyl)imidazole-4-carboxylate
Step 1 of 2: phosphoribosylaminoimidazolesuccinocarboxamide synthase (EC 6.3.2.6). Genes: purC (GRI89_02055, A0A6I4SSL0)
  5-amino-1-(5-phospho-D-ribosyl)imidazole-4-carboxylate + L-aspartate + ATP = (2S)-2-[5-amino-1-(5-phospho-beta-D-ribosyl)imidazole-4-carboxamido]succinate + ADP + phosphate + 2 H(+) [RHEA:22628]
Step 2 of 2: adenylosuccinate lyase (EC 4.3.2.2). Genes: GRI89_06375 (A0A6I4STB9)
  N(6)-(1,2-dicarboxyethyl)-AMP = fumarate + AMP [RHEA:16853]
  (2S)-2-[5-amino-1-(5-phospho-beta-D-ribosyl)imidazole-4-carboxamido]succinate = 5-amino-1-(5-phospho-beta-D-ribosyl)imidazole-4-carboxamide + fumarate [RHEA:23920]
